Organism: Oryza glaberrima
Source: PlantRegMap
Method: promoter motif matches that lie in conserved elements or pass the FunTFBS conservation filter

Targets with a functional binding site (FunTFBS) (18):
EPlOGLG00000010295, EPlOGLG00000023286, EPlOGLG00000028148, EPlOGLG00000031570, EPlOGLG00000038314, ORGLA01G0019000, ORGLA01G0180000, ORGLA01G0180100, ORGLA01G0242700, ORGLA01G0297600, ORGLA03G0090300, ORGLA04G0092400, ORGLA04G0152200, ORGLA05G0160300, ORGLA09G0012600, ORGLA09G0105500, ORGLA10G0067900, ORGLA12G0017400

Targets with a motif in a conserved element (163):
ORGLA07G0245800, EPlOGLG00000025245, ORGLA01G0247200, ORGLA09G0094100, EPlOGLG00000027965, EPlOGLG00000018940, ORGLA08G0126000, EPlOGLG00000034499, EPlOGLG00000019852, ORGLA08G0223800, EPlOGLG00000019929, ORGLA10G0087000, EPlOGLG00000003853, EPlOGLG00000029657, ORGLA01G0247100, EPlOGLG00000018808, ORGLA12G0099400, ORGLA04G0053700, ORGLA04G0138500, EPlOGLG00000010133, EPlOGLG00000033251, ORGLA04G0053400, ORGLA02G0090100, ORGLA02G0311700, ORGLA07G0192900,
EPlOGLG00000016653, ORGLA11G0019000, ORGLA02G0319300, EPlOGLG00000022619, EPlOGLG00000032354, ORGLA12G0025600, ORGLA01G0242300, ORGLA02G0188600, EPlOGLG00000026938, EPlOGLG00000026312, EPlOGLG00000024475, ORGLA06G0125000, ORGLA12G0061800, EPlOGLG00000014182, EPlOGLG00000005793, EPlOGLG00000025272, EPlOGLG00000034668, ORGLA12G0001500, ORGLA07G0019200, ORGLA01G0277900, ORGLA05G0062700, ORGLA07G0159800, ORGLA07G0195500, EPlOGLG00000017682, EPlOGLG00000018299,
EPlOGLG00000002104, ORGLA05G0182700, EPlOGLG00000034829, EPlOGLG00000007973, ORGLA03G0053700, ORGLA05G0237600, EPlOGLG00000023545, EPlOGLG00000034858, ORGLA02G0325000, ORGLA02G0188200, EPlOGLG00000014821, ORGLA04G0188100, ORGLA11G0209800, ORGLA03G0247600, EPlOGLG00000016902, ORGLA04G0042000, ORGLA08G0157000, EPlOGLG00000001954, EPlOGLG00000034554, ORGLA01G0293900, EPlOGLG00000013556, EPlOGLG00000001787, EPlOGLG00000020565, ORGLA02G0105300, ORGLA11G0156800,
EPlOGLG00000034699, EPlOGLG00000034583, EPlOGLG00000018048, EPlOGLG00000018414, ORGLA05G0018900, EPlOGLG00000006882, EPlOGLG00000023597, EPlOGLG00000019749, EPlOGLG00000018591, EPlOGLG00000034631, ORGLA11G0039200, ORGLA05G0180900, EPlOGLG00000026392, EPlOGLG00000034545, EPlOGLG00000034651, EPlOGLG00000029823, EPlOGLG00000007341, ORGLA09G0119500, EPlOGLG00000041027, ORGLA06G0079000, ORGLA03G0106700, ORGLA05G0145600, ORGLA04G0074400, ORGLA03G0200200, EPlOGLG00000033732,
ORGLA10G0086900, EPlOGLG00000002267, ORGLA11G0005800, ORGLA08G0068700, EPlOGLG00000017462, EPlOGLG00000026714, ORGLA12G0129600, ORGLA08G0024000, ORGLA04G0238800, EPlOGLG00000029676, EPlOGLG00000019139, ORGLA07G0124000, ORGLA10G0055700, EPlOGLG00000031772, EPlOGLG00000032366, EPlOGLG00000037953, EPlOGLG00000009468, ORGLA10G0160200, EPlOGLG00000002986, ORGLA07G0245900, ORGLA01G0203800, ORGLA10G0148400, ORGLA09G0073700, EPlOGLG00000016860, EPlOGLG00000031398,
EPlOGLG00000016278, ORGLA08G0218900, ORGLA03G0068900, EPlOGLG00000034564, ORGLA03G0025000, EPlOGLG00000016995, ORGLA08G0093600, EPlOGLG00000034384, ORGLA01G0007300, ORGLA01G0222900, EPlOGLG00000013074, EPlOGLG00000037440, ORGLA02G0197200, EPlOGLG00000038178, EPlOGLG00000034467, ORGLA03G0301300, EPlOGLG00000034415, ORGLA03G0039600, EPlOGLG00000009478, ORGLA12G0062900, ORGLA01G0057000, ORGLA07G0032400, EPlOGLG00000026730, EPlOGLG00000033733, EPlOGLG00000016087,
EPlOGLG00000034849, ORGLA05G0059500, EPlOGLG00000038227, ORGLA09G0096400, ORGLA03G0130100, EPlOGLG00000024304, ORGLA05G0230700, EPlOGLG00000013870, ORGLA01G0230000, EPlOGLG00000034525, EPlOGLG00000038938, EPlOGLG00000022538, EPlOGLG00000034489

Regulon: ORGLA03G0326600 targets
